A KEGG organism pathway
Organism: Rahnella sikkimica (Prokaryotes > Bacteria > Enterobacteria > Rahnella)
Projected from a reference pathway through KEGG orthologs, so not all of it need apply to this organism.

[Reaction sequence 1]
(1) D-Fructose 6-phosphate <=> D-Mannose 6-phosphate. D-Mannose 6-phosphate <=> D-Fructose 6-phosphate (R00772, EC 5.3.1.8). Catalysed by mannose-6-phosphate isomerase: BV494_06010.
(2) D-Mannose 6-phosphate <=> D-Mannose 1-phosphate (R01818, EC 5.4.2.8). Catalysed by phosphomannomutase: BV494_19900.
(3) D-Mannose 1-phosphate => GDP-mannose. GTP + D-Mannose 1-phosphate <=> Diphosphate + GDP-mannose (R00885, EC 2.7.7.13). Catalysed by mannose-1-phosphate guanylyltransferase: BV494_12830, BV494_19905.

[Reaction sequence 2]
(1) GDP-mannose => GDP-4-dehydro-6-deoxy-D-mannose. GDP-mannose <=> GDP-4-dehydro-6-deoxy-D-mannose + H2O (R00888, EC 4.2.1.47). Catalysed by GDPmannose 4,6-dehydratase: BV494_12815, BV494_19825.
(2) GDP-4-dehydro-6-deoxy-D-mannose => GDP-6-deoxy-D-talose. GDP-6-deoxy-D-talose + NAD+ <=> GDP-4-dehydro-6-deoxy-D-mannose + NADH + H+ (R03396, EC 1.1.1.135). Catalysed by GDP-6-deoxy-D-talose 4-dehydrogenase: BV494_19820. Alternatively: GDP-6-deoxy-D-talose + NADP+ <=> GDP-4-dehydro-6-deoxy-D-mannose + NADPH + H+ (R03398, EC 1.1.1.135). Catalysed by GDP-6-deoxy-D-talose 4-dehydrogenase: BV494_19820.

[Further reactions]
- D-Fructose => D-Fructose 6-phosphate. ATP + D-Fructose <=> ADP + D-Fructose 6-phosphate (R00760, EC 2.7.1.4). Catalysed by fructokinase: BV494_12085, BV494_22085.
- D-Fructose 6-phosphate => D-Fructose 1,6-bisphosphate. ATP + D-Fructose 6-phosphate <=> ADP + D-Fructose 1,6-bisphosphate (R00756, EC 2.7.1.11). Catalysed by 6-phosphofructokinase 1: BV494_17375; 6-phosphofructokinase 2: BV494_20750.
- D-Fructose 1,6-bisphosphate => D-Fructose 6-phosphate. D-Fructose 1,6-bisphosphate + H2O <=> D-Fructose 6-phosphate + Orthophosphate (R00762, EC 3.1.3.11). Catalysed by fructose-1,6-bisphosphatase II: BV494_17410; fructose-1,6-bisphosphatase I: BV494_14450.
- D-Fructose 1,6-bisphosphate <=> D-Glyceraldehyde 3-phosphate. D-Fructose 1,6-bisphosphate <=> Glycerone phosphate + D-Glyceraldehyde 3-phosphate (R01068, EC 4.1.2.13). Catalysed by fructose-bisphosphate aldolase, class II: BV494_12650; fructose-bisphosphate aldolase, class I: BV494_21815.
- D-Glyceraldehyde 3-phosphate <=> Glycerone phosphate (R01015, EC 5.3.1.1). Catalysed by triosephosphate isomerase (TIM): BV494_17385.
- D-Fructose 1-phosphate <=> Glycerone phosphate + D-Glyceraldehyde (R02568, EC 4.1.2.13). Catalysed by fructose-bisphosphate aldolase, class II: BV494_12650; fructose-bisphosphate aldolase, class I: BV494_21815.
- D-Fructose 1-phosphate => D-Fructose 1,6-bisphosphate. ATP + D-Fructose 1-phosphate <=> ADP + D-Fructose 1,6-bisphosphate (R13203, EC 2.7.1.56). Catalysed by 1-phosphofructokinase: BV494_02040.
- D-Fructose => D-Fructose 1-phosphate. Protein N(pi)-phospho-L-histidine + D-Fructose <=> Protein histidine + D-Fructose 1-phosphate (R03232, EC 2.7.1.202). Catalysed by fructose PTS system EIIBC or EIIC component: BV494_02045.
- D-Mannose => D-Mannose 6-phosphate. Protein N(pi)-phospho-L-histidine + D-Mannose <=> Protein histidine + D-Mannose 6-phosphate (R02630, EC 2.7.1.191). Catalysed by mannose PTS system EIIAB component: BV494_09415; mannose PTS system EIIC component: BV494_09420; mannose PTS system EIID component: BV494_09425.
- 2-(alpha-D-Mannosyl)-3-phosphoglycerate => 2-O-(alpha-D-Mannosyl)-D-glycerate. 2-(alpha-D-Mannosyl)-3-phosphoglycerate + H2O <=> 2-O-(alpha-D-Mannosyl)-D-glycerate + Orthophosphate (R05790, EC 3.1.3.70). Catalysed by mannosyl-3-phosphoglycerate phosphatase: BV494_05730.
- L-Rhamnose <=> L-Rhamnulose (R02437, EC 5.3.1.14). Catalysed by L-rhamnose isomerase: BV494_13985.
- L-Rhamnulose => L-Rhamnulose 1-phosphate. ATP + L-Rhamnulose <=> ADP + L-Rhamnulose 1-phosphate (R03014, EC 2.7.1.5). Catalysed by rhamnulokinase: BV494_13980.
- L-Rhamnulose 1-phosphate => (S)-Lactaldehyde + Glycerone phosphate. L-Rhamnulose 1-phosphate <=> Glycerone phosphate + (S)-Lactaldehyde (R02263, EC 4.1.2.19). Catalysed by rhamnulose-1-phosphate aldolase: BV494_13990.
- D-Sorbitol <=> D-Fructose. D-Sorbitol + NAD+ <=> D-Fructose + NADH + H+ (R00875, EC 1.1.1.14). Catalysed by L-iditol 2-dehydrogenase: BV494_04870.
- alpha-D-Glucose <=> D-Fructose (R00878, EC 5.3.1.5). Catalysed by xylose isomerase: BV494_00240, BV494_07285.
- D-Sorbitol => Sorbitol 6-phosphate. Protein N(pi)-phospho-L-histidine + D-Sorbitol <=> Protein histidine + Sorbitol 6-phosphate (R05820, EC 2.7.1.198). Catalysed by glucitol/sorbitol PTS system EIIA component: BV494_13245; glucitol/sorbitol PTS system EIIB component: srlE (BV494_13250); glucitol/sorbitol PTS system EIIC component: srlA (BV494_13255).
- Sorbitol 6-phosphate <=> D-Fructose 6-phosphate. Sorbitol 6-phosphate + NAD+ <=> D-Fructose 6-phosphate + NADH + H+ (R07133, EC 1.1.1.140). Catalysed by sorbitol-6-phosphate 2-dehydrogenase: BV494_13240.
- D-Allose => D-Allose 6-phosphate. ATP + D-Allose <=> ADP + D-Allose 6-phosphate (R03576, EC 2.7.1.55). Catalysed by allose kinase: BV494_12510.
- D-Allulose 6-phosphate <=> D-Fructose 6-phosphate (R09031, EC 5.1.3.-). Catalysed by D-allulose-6-phosphate 3-epimerase: BV494_12515.
- D-Mannitol 1-phosphate <=> D-Fructose 6-phosphate. D-Mannitol 1-phosphate + NAD+ <=> D-Fructose 6-phosphate + NADH + H+ (R00758, EC 1.1.1.17). Catalysed by mannitol-1-phosphate 5-dehydrogenase: BV494_16505.
- D-Mannitol 1-phosphate <=> Mannitol. D-Mannitol 1-phosphate + H2O <=> Mannitol + Orthophosphate (R02167, EC 3.1.3.22). Catalysed by mannitol-1-/sugar-/sorbitol-6-phosphatase: BV494_01590; mannitol-1-/sugar-/sorbitol-6-/2-deoxyglucose-6-phosphatase: BV494_08990.
- Mannitol => D-Mannitol 1-phosphate. Protein N(pi)-phospho-L-histidine + Mannitol <=> Protein histidine + D-Mannitol 1-phosphate (R02704, EC 2.7.1.197). Catalysed by mannitol PTS system EIICBA or EIICB component: BV494_16510.

The pathway described above: Fructose and mannose metabolism - Rahnella sikkimica
KEGG pathway rox00051
Class: Metabolism > Carbohydrate metabolism

[Modules complete in this genome]
- GDP-Man biosynthesis, Fru-6P => GDP-Man (M01000)
- GDP-6-deoxy-Tal biosynthesis, GDP-Man => GDP-6-deoxy-Tal (M01019)
